# Pomgnt1
Organism: Rattus norvegicus (translated from human by orthology)
Evidence: text mining, prediction, high-throughput screens or automatic expansion of pathway diagrams; not curated as such by hand
Identifier: A0A8I6AB13

Text-mined or predicted regulation:
Transcription factors without a cited paper, each regulates transcription of Pomgnt1: A0A8I5ZMQ8, E2f4, Egr1, Hnf4a, Mitf, Tfap2c, Zfp263 [PAZAR, DoRothEA confidence D]